Organism: Melghirimyces profundicolus. Proteins placed by automatic annotation (unreviewed entries).

Sub-pathway: L-homocysteine from S-adenosyl-L-homocysteine
Step 1 of 1: adenosylhomocysteinase (EC 3.13.2.1). Genes: ahcY (C8P63_13416, A0A2T6B5A4)
  S-adenosyl-L-homocysteine + H2O = L-homocysteine + adenosine [RHEA:21708]

Pathway: L-homocysteine biosynthesis (amino-acid biosynthesis) in Melghirimyces profundicolus.
